Organism: Chenopodium quinoa. Proteins placed by automatic annotation (unreviewed entries).

Sub-pathway: D-glyceraldehyde 3-phosphate and glycerone phosphate from D-glucose
Step 1 of 4: hexokinase (EC 2.7.1.1). Genes: LOC110729881 (A0A803MLX2)
  a D-hexose + ATP = a D-hexose 6-phosphate + ADP + H(+) [RHEA:22740]
  D-fructose + ATP = D-fructose 6-phosphate + ADP + H(+) [RHEA:16125]
Step 2 of 4: glucose-6-phosphate isomerase (EC 5.3.1.9). Genes: pgi (A0A803L6D6), LOC110709730 (A0A803LUX9), LOC110706679 (A0A803MEG7)
  alpha-D-glucose 6-phosphate = beta-D-fructose 6-phosphate [RHEA:11816]
Step 3 of 4: diphosphate--fructose-6-phosphate 1-phosphotransferase (EC 2.7.1.90). Genes: PFP-BETA (A0A803M1R5), PFP-ALPHA (A0A803NB91)
  beta-D-fructose 6-phosphate + diphosphate = beta-D-fructose 1,6-bisphosphate + phosphate + H(+) [RHEA:13613]
Step 3 of 4: 6-phosphofructokinase (EC 2.7.1.11). Genes: PFK (A0A803KW76), AUR62009218 (A0A803LBH9)
  beta-D-fructose 6-phosphate + ATP = beta-D-fructose 1,6-bisphosphate + ADP + H(+) [RHEA:16109]
Step 4 of 4: fructose-bisphosphate aldolase (EC 4.1.2.13). Genes: LOC110736667 (A0A803KNF8), LOC110701331 (A0A803L4X9), LOC110705177 (A0A803LPE4), AUR62017160 (A0A803LQD1), AUR62033531 (A0A803MQI0), LOC110729370 (A0A803MQL1), LOC110709420 (A0A803N6S4), AUR62044102 (A0A803NDB1)
  beta-D-fructose 1,6-bisphosphate = D-glyceraldehyde 3-phosphate + dihydroxyacetone phosphate [RHEA:14729]

Sub-pathway: pyruvate from D-glyceraldehyde 3-phosphate
Step 3 of 5: phosphoglycerate mutase (2,3-diphosphoglycerate-dependent) (EC 5.4.2.11); phosphoglycerate mutase (2,3-diphosphoglycerate-independent) (EC 5.4.2.12). Genes: LOC110731993 (A0A803L3M3), LOC110690759 (A0A803MI70)
  (2R)-2-phosphoglycerate = (2R)-3-phosphoglycerate [RHEA:15901]
Step 5 of 5: pyruvate kinase (EC 2.7.1.40). Genes: AUR62007261 (A0A803L5X2), AUR62011956 (A0A803LFK0), LOC110716273 (A0A803LS32), AUR62018737 (A0A803LU43), AUR62021072 (A0A803M021), LOC110710510 (A0A803MJ93), LOC110693836 (A0A803MKP4), LOC110693910 (A0A803MKW8), LOC110709254 (A0A803MZR0), LOC110712823 (A0A803N5F4), AUR62041796 (A0A803N7P2)
  pyruvate + ATP = phosphoenolpyruvate + ADP + H(+) [RHEA:18157]

Not placed at a step:
Other members. Genes: AUR62000163 (A0A803KMA7), LOC110688333 (A0A803KRQ2), AUR62020072 (A0A803LX71), AUR62027181 (A0A803MCI8), LOC110729878 (A0A803MLX1), LOC110729395 (A0A803MQN6), LOC110686362 (A0A803MRD1), LOC110688727 (A0A803MV24), AUR62036916 (A0A803MXI6), AUR62037882 (A0A803MZP2), AUR62044125 (A0A803NDD4), AUR62044190 (A0A803NDJ3)

Pathway: glycolysis (carbohydrate degradation) in Chenopodium quinoa.
